Chorismate biosynthesis in Parasphingorhabdus halotolerans

Class: Metabolic intermediate biosynthesis. Proteins placed by automatic annotation (unreviewed entries).

Sub-pathway: chorismate from D-erythrose 4-phosphate and phosphoenolpyruvate
Step 2 of 7: 3-dehydroquinate synthase (EC 4.2.3.4). Genes: aroB (HF685_06330, A0A6H2DKM4)
  7-phospho-2-dehydro-3-deoxy-D-arabino-heptonate = 3-dehydroquinate + phosphate [RHEA:21968]
Step 3 of 7: 3-dehydroquinate dehydratase (EC 4.2.1.10). Genes: aroQ (HF685_12710, A0A6H2DMZ6)
  3-dehydroquinate = 3-dehydroshikimate + H2O [RHEA:21096]
Step 4 of 7: shikimate dehydrogenase (NADP(+)) (EC 1.1.1.25). Genes: aroE (HF685_10550, A0A6H2DR46)
  shikimate + NADP(+) = 3-dehydroshikimate + NADPH + H(+) [RHEA:17737]
Step 5 of 7: shikimate kinase (EC 2.7.1.71). Genes: aroK (HF685_06325, A0A6H2DJT5)
  shikimate + ATP = 3-phosphoshikimate + ADP + H(+) [RHEA:13121]
Step 6 of 7: 3-phosphoshikimate 1-carboxyvinyltransferase (EC 2.5.1.19). Genes: aroA (HF685_05845, A0A6H2DKY3)
  3-phosphoshikimate + phosphoenolpyruvate = 5-O-(1-carboxyvinyl)-3-phosphoshikimate + phosphate [RHEA:21256]
Step 7 of 7: chorismate synthase (EC 4.2.3.5). Genes: aroC (HF685_09775, A0A6H2DLI1)
  5-O-(1-carboxyvinyl)-3-phosphoshikimate = chorismate + phosphate [RHEA:21020]
